# Aco1
Organism: Rattus norvegicus (translated from human by orthology)
Identifier: Q63270
Protein name: Cytoplasmic aconitate hydratase

Regulation collected from pathway and interaction resources:
1. Phosphorylation at Ser138 by Prkca [BEL-Large-Corpus, HPRD, KEA, PhosphoSite, phosphoELM; PMID 16424901, 17570479, 8262977, 15212693]
2. Phosphorylation at Ser711 by Prkca [SIGNOR; PMID 15636585]